A KEGG organism pathway
Organism: Methylocapsa polymorpha (Prokaryotes > Bacteria > Alphaproteobacteria > Methylocapsa)
Derived from the reference map by orthology, which does not show that the pathway is active here.

## Reactions
  Toluene => Benzyl alcohol. Benzyl alcohol + 2 Oxidized ferredoxin + H2O <=> Toluene + Oxygen + 2 Reduced ferredoxin + 2 H+ (R02550, EC 1.14.15.26, 1.14.13.-). Catalysed by toluene monooxygenase system ferredoxin subunit: RZS28_02420.
  Toluene => 3-Cresol. Toluene + Oxygen + NADPH + H+ <=> 3-Cresol + NADP+ + H2O (R03562, EC 1.14.13.-). Catalysed by toluene monooxygenase system ferredoxin subunit: RZS28_02420.
  Toluene => 4-Cresol. Toluene + NADH + H+ + Oxygen <=> 4-Cresol + NAD+ + H2O (R05666, EC 1.14.13.236). Catalysed by toluene monooxygenase system ferredoxin subunit: RZS28_02420.
  3-Chloro-2-methyldienelactone => 3-Chloro-2-methylmaleylacetate. 3-Chloro-2-methyldienelactone + H2O <=> 3-Chloro-2-methylmaleylacetate (R09220, EC 3.1.1.45). Catalysed by carboxymethylenebutenolidase: RZS28_13200.
  2-Chloro-5-methyl-cis-dienelactone => 2-Chloro-5-methylmaleylacetate. 2-Chloro-5-methyl-cis-dienelactone + H2O <=> 2-Chloro-5-methylmaleylacetate (R09222, EC 3.1.1.45). Catalysed by carboxymethylenebutenolidase: RZS28_13200.

The pathway described above: Toluene degradation - Methylocapsa polymorpha
KEGG pathway mpol00623
Class: Metabolism > Xenobiotics biodegradation and metabolism
